Pathway: Other glycan degradation - Budorcas taxicolor (takin)
KEGG pathway btax00511
Organism: Budorcas taxicolor (takin) (Eukaryotes > Animals > Mammals > Artiodactyla)
The steps and any description are KEGG's general ones. This genome's genes are matched to them by orthology.
Class: Metabolism > Glycan biosynthesis and metabolism

Genes:
NEU1 (128056405): sialidase-1 [K01186; EC 3.2.1.18]
MAN2C1 (128066690): alpha-mannosidase 2C1 [K01191; EC 3.2.1.24]
MANBA (128049860): beta-mannosidase [K01192; EC 3.2.1.25]
GBA1 (128044402): lysosomal acid glucosylceramidase [K01201; EC 3.2.1.45]
FUCA2 (128053428): plasma alpha-L-fucosidase [K01206; EC 3.2.1.51]
FUCA1 (128069673): tissue alpha-L-fucosidase [K01206; EC 3.2.1.51]
ENGASE (128064900): cytosolic endo-beta-N-acetylglucosaminidase isoform X1 [K01227; EC 3.2.1.96]
AGA (128068293): N(4)-(beta-N-acetylglucosaminyl)-L-asparaginase [K01444; EC 3.5.1.26]
GLB1 (128043430): beta-galactosidase [K12309; EC 3.2.1.23]
MAN2B1 (128050610): lysosomal alpha-mannosidase [K12311; EC 3.2.1.24]
128049558: LOW QUALITY PROTEIN: epididymis-specific alpha-mannosidase-like [K12312; EC 3.2.1.24]
128049708: LOW QUALITY PROTEIN: epididymis-specific alpha-mannosidase-like [K12312; EC 3.2.1.24]
128049709: epididymis-specific alpha-mannosidase-like [K12312; EC 3.2.1.24]
128049769: epididymis-specific alpha-mannosidase-like [K12312; EC 3.2.1.24]
NEU4 (128044748): sialidase-4 [K12357; EC 3.2.1.18]
NEU2 (128045781): sialidase-2 [K12357; EC 3.2.1.18]
NEU3 (128060384): sialidase-3 [K12357; EC 3.2.1.18]
HEXA (128054092): beta-hexosaminidase subunit alpha [K12373; EC 3.2.1.52]
128066152: beta-hexosaminidase subunit beta-like [K12373; EC 3.2.1.52]
HEXB (128066245): beta-hexosaminidase subunit beta [K12373; EC 3.2.1.52]
HEXD (128064533): hexosaminidase D isoform X1 [K14459; EC 3.2.1.52]
GBA2 (128052213): non-lysosomal glucosylceramidase [K17108; EC 3.2.1.45]
